glutamate biosynthesis V

Organism: Populus trichocarpa
Source: PoplarCyc Gramene table (computationally predicted pathway/genome database)

Reactions in order:
1. 2 L-glutamate + 2 oxidized ferredoxin [iron-sulfur] cluster <=> 2-oxoglutarate + L-glutamine + 2 reduced ferredoxin [iron-sulfur] cluster + 2 H+ (EC 1.4.7.1; GLUTAMATE-SYNTHASE-FERREDOXIN-RXN)
   enzyme: glutamate synthase (ferredoxin)<p, encoded by GDPS-49056, GDPS-49263, GDPS-49055

Genes (3): GDPS-49056, GDPS-49263, GDPS-49055

Identifier: PWY-4341
Pathway class: L-glutamate Biosynthesis
Evidence in the reference record: computational

Summary (from the reference record of this pathway):
Glutamate synthase (glutamine-oxoglutarate aminotransferase, GOGAT) is an important enzyme involved in ammonia (nitrogen) assimilation. Arabidopsis, like many other plants, has both NADH-dependent and Ferredoxin-dependent GOGAT (Fd-GOGAT). The ferredoxin-dependent GOGAT is the predominant form found in Arabidopsis. There are two genes in Arabidopsis encoding Fd-GOGAT. GLU1 is primarily expressed in the leaves and its expression is induced by light and sucrose, whereas GLU2 is preferentially expressed in roots. GLU1 plays a major role in assimilating the large amount of ammonia released from photorespiration and is also involved in primary nitrogen assimilation in leaves. GLU2 may be involved in primary nitrogen assimilation in roots.
